DNA replication - Tenericutes bacterium MZ-XQ
KEGG pathway tbz03030
Organism: Tenericutes bacterium MZ-XQ (Prokaryotes > Bacteria > Mycoplasmatota > unclassified Tenericutes)
Derived from the reference map by orthology, which does not show that the pathway is active here.
Class: Genetic Information Processing > Replication and repair

A complex network of interacting proteins and enzymes is required for DNA replication. Generally, DNA replication follows a multistep enzymatic pathway. At the DNA replication fork, a DNA helicase (DnaB or MCM complex) precedes the DNA synthetic machinery and unwinds the duplex parental DNA in cooperation with the SSB or RPA. On the leading strand, replication occurs continuously in a 5 to 3 direction, whereas on the lagging strand, DNA replication occurs discontinuously by synthesis and joining of short Okazaki fragments. In prokaryotes, the leading strand replication apparatus consists of a DNA polymerase (pol III core), a sliding clamp (beta), and a clamp loader (gamma delta complex). The DNA primase (DnaG) is needed to form RNA primers. Normally, during replication of the lagging-strand DNA template, an RNA primer is removed either by an RNase H or by the 5 to 3 exonuclease activity of DNA pol I, and the DNA ligase joins the Okazaki fragments. In eukaryotes, three DNA polymerases (alpha, delta, and epsilon) have been identified. DNA primase forms a permanent complex with DNA polymerase alpha. PCNA and RFC function as a clamp and a clamp loader. FEN 1 and RNase H1 remove the RNA from the Okazaki fragments and DNA ligase I joins the DNA.

Genes:
- BK011_04170: hypothetical protein [K02342; EC 2.7.7.7]
- BK011_04855: hypothetical protein [K02337; EC 2.7.7.7]
- BK011_07320: hypothetical protein [K03763; EC 2.7.7.7]
- BK011_10400: hypothetical protein [K02343; EC 2.7.7.7]
- BK011_01305: hypothetical protein [K02341; EC 2.7.7.7]
- BK011_04175: DNA polymerase III subunit delta [K02340; EC 2.7.7.7]
- BK011_00010: DNA polymerase III subunit beta [K02338; EC 2.7.7.7]
- BK011_01635: replicative DNA helicase [K02314; EC 5.6.2.3]
- BK011_04615: DNA primase [K02316; EC 2.7.7.101]
- BK011_01605: single-stranded DNA-binding protein [K03111]
- BK011_05700: single-stranded DNA-binding protein [K03111]
- BK011_04455: ribonuclease HII [K03470; EC 3.1.26.4]
- BK011_05475: ribonuclease HIII [K03471; EC 3.1.26.4]
- BK011_04420: DNA polymerase I [K02335; EC 2.7.7.7]
- ligA (BK011_00280): DNA ligase (NAD(+)) LigA [K01972; EC 6.5.1.2]
